Organism: Oryza sativa ssp. japonica
Source: MapMan bin assignment (PLAZA 5.0)

Genes assigned to this bin (4):
LOC4326797, LOC4327708, LOC4340541, LOC4352510

MapMan bin: Vesicle trafficking > ER export trafficking > Coat protein II (COPII) coatomer machinery > coat protein recruiting > small GTPase (Sar1)
Identifier: 22.1.1.2.1
Parent bin: Vesicle trafficking > ER export trafficking > Coat protein II (COPII) coatomer machinery > coat protein recruiting
